S-adenosyl-L-methionine biosynthesis in Bilifractor porci

Class: Amino-acid biosynthesis. Proteins placed by automatic annotation (unreviewed entries).

Sub-pathway: S-adenosyl-L-methionine from L-methionine
Step 1 of 1: methionine adenosyltransferase (EC 2.5.1.6). Genes: metK (FYJ60_02895, A0A7X2TNT1)
  L-methionine + ATP + H2O = S-adenosyl-L-methionine + phosphate + diphosphate [RHEA:21080]
